# RNA biosynthesis > transcriptional regulation > bZIP  transcription factor superfamily > TGA transcription factor activity

Organism: Asparagus officinalis
Source: MapMan bin assignment (PLAZA 5.0)

RNA biosynthesis > transcriptional regulation > bZIP  transcription factor superfamily > TGA transcription factor activity > transcription factor (TGA) (9):
evm.TU.AsparagusV1_01.221.V1.1, evm.TU.AsparagusV1_02.2001.V1.1, evm.TU.AsparagusV1_06.1523.V1.1, evm.TU.AsparagusV1_05.1298.V1.1, evm.TU.AsparagusV1_03.144.V1.1, evm.TU.AsparagusV1_09.43.V1.1, evm.TU.AsparagusV1_07.770.V1.1, evm.TU.AsparagusV1_02.800.V1.1, evm.TU.AsparagusV1_03.1735.V1.1

Identifier: 15.5.4.4
Parent bin: RNA biosynthesis > transcriptional regulation > bZIP  transcription factor superfamily
Child terms with annotated genes: RNA biosynthesis > transcriptional regulation > bZIP  transcription factor superfamily > TGA transcription factor activity > transcription factor (TGA) (9)
